Organism: Solanum lycopersicum
Source: MapMan bin assignment (PLAZA 5.0)

Genes assigned to this bin (8):
Solyc06g005940.3, LOC101257163, LOC101262499, Solyc06g075210.4, LOC101257830, Solyc06g060290.4, LOC101244079, LOC101247321

MapMan bin: Protein modification > cysteine disulfide formation > endoplasmic reticulum > protein disulfide isomerase (PDI-L)
Identifier: 18.12.1.4
Parent bin: Protein modification > cysteine disulfide formation > endoplasmic reticulum
